Galactose metabolism in Paucilactobacillus nenjiangensis

Class: Carbohydrate metabolism. Proteins placed by automatic annotation (unreviewed entries).

Member: galactokinase (EC 2.7.1.6). Genes: galK (F0161_01675, A0A5P1WYG7)
  alpha-D-galactose + ATP = alpha-D-galactose 1-phosphate + ADP + H(+) [RHEA:13553]
Member: UDP-glucose--hexose-1-phosphate uridylyltransferase (EC 2.7.7.12). Genes: galT (F0161_01680, A0A5P1X2L1)
  alpha-D-galactose 1-phosphate + UDP-alpha-D-glucose = alpha-D-glucose 1-phosphate + UDP-alpha-D-galactose [RHEA:13989]
Member: UDP-glucose 4-epimerase (EC 5.1.3.2). Genes: galE (F0161_09165, A0A5P1X5P0)
  UDP-alpha-D-glucose = UDP-alpha-D-galactose [RHEA:22168]
